Alginate biosynthesis in Planktothrix paucivesiculata PCC 9631

Class: Glycan biosynthesis. Proteins placed by automatic annotation (unreviewed entries).

Other members. Genes: PL9631_120044 (A0A7Z9BLK9), PL9631_120045 (A0A7Z9BLY3)
